Pentose phosphate pathway in unclassified Flavonifractor (metagenomic species pangenome msp_1323)
Subsystem of Gut microbiome atlas model msp_1323, a genome-scale metabolic model of unclassified Flavonifractor (metagenomic species pangenome msp_1323). It holds 9 reactions.
The model file names no subsystems; reactions are grouped by the subsystem or pathway that their identifiers have in BiGG, VMH, KEGG or MetaCyc, so a group may be only a fragment of its pathway.

reaction | equation | compartment | EC | gene rule | PMID
rxn00772: ATP:D-ribose 5-phosphotransferase | ATP + D-Ribose => ADP + ribose-5-phosphate | cytosol | 2.7.1.15 | - | -
rxn00770: ATP:D-ribose-5-phosphate pyrophosphotransferase | ATP + ribose-5-phosphate => AMP + PRPP | cytosol | 2.7.6.1 | - | -
rxn00778: D-Ribose 1,5-phosphomutase | Ribose 1-phosphate <=> ribose-5-phosphate | cytosol | 5.4.2.2, 5.4.2.7 | - | -
rxn01116: D-Ribulose-5-phosphate 3-epimerase | D-Ribulose5-phosphate <=> D-Xylulose5-phosphate | cytosol | 5.1.3.1 | - | -
rxn01187: D-Xylulose 5-phosphate D-glyceraldehyde-3-phosphate-lyase | Phosphate + H+ + D-Xylulose5-phosphate => H2O + Glyceraldehyde3-phosphate + Acetylphosphate | cytosol | 4.1.2.9 | - | -
rxn01200: Sedoheptulose-7-phosphate:D-glyceraldehyde-3-phosphate | Glyceraldehyde3-phosphate + Sedoheptulose7-phosphate => ribose-5-phosphate + D-Xylulose5-phosphate | cytosol | 2.2.1.1 | - | -
rxn03884: 2-dehydro-3-deoxy-D-gluconate-6-phosphate | 2-Keto-3-deoxy-6-phosphogluconate <=> Pyruvate + Glyceraldehyde3-phosphate | cytosol | 4.1.2.14 | - | -
rxn01123: ATP:2-dehydro-3-deoxy-D-gluconate 6-phosphotransferase | ATP + 2-keto-3-deoxygluconate => ADP + 2-Keto-3-deoxy-6-phosphogluconate | cytosol | 2.7.1.45 | - | -
rxn03643: D-arabino-3-Hexulose 6-phosphate formaldehyde-lyase | Formaldehyde + D-Ribulose5-phosphate => D-arabino-6-Phospho-hex-3-ulose | cytosol | 4.1.2.- | - | -